Riboflavin metabolism in Evtepia gabavorous
Subsystem of 2211183.3 (emmamglass/ProbioticsAndWomensHealth), a genome-scale metabolic model of Evtepia gabavorous. It holds 12 reactions and 12 genes.
The model file names no subsystems; reactions are grouped by the subsystem or pathway that their identifiers have in BiGG, VMH, KEGG or MetaCyc, so a group may be only a fragment of its pathway.
Gene identifiers with a prefix, such as arn:CGK93_10245, appear to be sequence matches in KEGG and can belong to other species.

reaction | equation | compartment | EC | gene rule | PMID
GTP 7,8-8,9-dihydrolase (diphosphate-forming) | 3 H2O + GTP -> 2,5-Diamino-6-(5'-phosphoribosylamino)-4-pyrimidineone + PPi + Formate + 3 H+ | cytosol | 3.5.4.25 | arn:CGK93_10245 or ova:OBV_01250 | -
2,5-Diamino-6-hydroxy-4-(5-phosphoribosylamino)-pyrimidine 2-aminohydrolase | H2O + H+ + 2,5-Diamino-6-(5'-phosphoribosylamino)-4-pyrimidineone -> 5-Amino-6--5-phosphoribosylaminouracil + NH3 | cytosol | 3.5.4.26 | eha:Ethha_0637 | -
5-Amino-6-(5-Phosphoribitylamino)Uracil:Nadp+ 1'-Oxidoreductase | 5-Amino-6--5-phosphoribitylaminouracil + NADP <-> NADPH + H+ + 5-Amino-6--5-phosphoribosylaminouracil | cytosol | 1.1.1.193 | eha:Ethha_0637 | -
2,5-Diamino-6-(5-Phospho-D-Ribitylamino)Pyrimidin-4(3H)-One:Nad+ 1'-Oxidoreductase | NADH + H+ + 2,5-Diamino-6-(5'-phosphoribosylamino)-4-pyrimidineone <-> 2,5-diamino-6-ribitylamino-4(3H)-pyrimidinone 5'-phosphate + NAD | cytosol | 1.1.1.302 | llu:AKJ09_11143 | -
2,5-Diamino-6-(5-Phospho-D-Ribitylamino)Pyrimidin-4(3H)-One:Nadp+ 1'-Oxidoreductase | NADPH + H+ + 2,5-Diamino-6-(5'-phosphoribosylamino)-4-pyrimidineone <-> NADP + 2,5-diamino-6-ribitylamino-4(3H)-pyrimidinone 5'-phosphate | cytosol | 1.1.1.302 | llu:AKJ09_11143 | -
5-amino-6-(5-phosphoribitylamino)uracil phosphatase | H2O + 5-Amino-6--5-phosphoribitylaminouracil -> 4--1-D-Ribitylamino-5-aminouracil + Phosphate | cytosol | 3.1.3.-, 3.1.3.104 | vir:X953_14260 or cohn:KCTCHS21_45190 or erm:EYR00_04730 | -
5-amino-6-(D-ribitylamino)uracil butanedionetransferase | 3-4-dihydroxy-2-butanone4-phosphate + 4--1-D-Ribitylamino-5-aminouracil -> 6-7-Dimethyl-8--1-D-ribityllumazine + 2 H2O + Phosphate + H+ | cytosol | 2.5.1.78 | fpa:FPR_16300 | -
6,7-Dimethyl-8-(1-D-ribityl)lumazine:6,7-dimethyl-8-(1-D-ribityl) | H+ + 2 6-7-Dimethyl-8--1-D-ribityllumazine -> Riboflavin + 4--1-D-Ribitylamino-5-aminouracil | cytosol | 2.5.1.9 | tphg:FUT81_11090 | -
ATP:riboflavin 5'-phosphotransferase | Riboflavin + ATP <-> ADP + FMN | cytosol | 2.7.1.26 | fpla:A4U99_16440 or clo:HMPREF0868_0253 or sbr:SY1_23010 | -
ATP:FMN adenylyltransferase | ATP + FMN -> PPi + FAD | cytosol | 2.7.7.2 | fpla:A4U99_16440 or clo:HMPREF0868_0253 or sbr:SY1_23010 | -
Fmn Hydrolase | H2O + FMN -> Phosphate + H+ + Riboflavin | cytosol | 3.1.3.-, 3.1.3.102, 3.1.3.2 | erm:EYR00_04730 | -
3,4-Dihydroxy-2-butanone 4-phosphate synthase | D-Ribulose5-phosphate -> Formate + H+ + 3-4-dihydroxy-2-butanone4-phosphate | cytosol | 4.1.99.12 | ova:OBV_01250 | -

Genes: arn:CGK93_10245, ova:OBV_01250, eha:Ethha_0637, vir:X953_14260, cohn:KCTCHS21_45190, erm:EYR00_04730, llu:AKJ09_11143, fpla:A4U99_16440, clo:HMPREF0868_0253, sbr:SY1_23010, fpa:FPR_16300, tphg:FUT81_11090